(R)-pantothenate biosynthesis in Luminiphilus syltensis NOR5-1B

Class: Cofactor biosynthesis. Proteins placed by automatic annotation (unreviewed entries).

Sub-pathway: (R)-pantoate from 3-methyl-2-oxobutanoate
Step 1 of 2: 3-methyl-2-oxobutanoate hydroxymethyltransferase (EC 2.1.2.11). Genes: panB (NOR51B_2830, B8KRY7)
  (6R)-5,10-methylene-5,6,7,8-tetrahydrofolate + 3-methyl-2-oxobutanoate + H2O = 2-dehydropantoate + (6S)-5,6,7,8-tetrahydrofolate [RHEA:11824]
Step 2 of 2: 2-dehydropantoate 2-reductase (EC 1.1.1.169). Genes: panE (NOR51B_293, B8KQN6)
  (R)-pantoate + NADP(+) = 2-dehydropantoate + NADPH + H(+) [RHEA:16233]

Sub-pathway: (R)-pantothenate from (R)-pantoate and beta-alanine
Step 1 of 1: pantoate--beta-alanine ligase (AMP-forming) (EC 6.3.2.1). Genes: panC (NOR51B_41, B8KRY8)
  (R)-pantoate + beta-alanine + ATP = (R)-pantothenate + AMP + diphosphate + H(+) [RHEA:10912]
